Pathway: Quorum sensing - Pediococcus siamensis
KEGG pathway psis02024
Organism: Pediococcus siamensis (Prokaryotes > Bacteria > Bacilli > Pediococcus)
Genes are placed on KEGG's reference pathway by orthology. The organism may not use every step.
Only part of this genome's gene assignments is listed here.
Class: Cellular Processes > Cellular community - prokaryotes

Genes
secE (ACLJJ6_07615): preprotein translocase subunit SecE [K03073]
secG (ACLJJ6_07200): preprotein translocase subunit SecG [K03075]
secY (ACLJJ6_06680): preprotein translocase subunit SecY [K03076]
ffh (ACLJJ6_05340): signal recognition particle subunit SRP54 [K03106; EC 3.6.5.4]
ftsY (ACLJJ6_05350): fused signal recognition particle receptor [K03110]
yajC (ACLJJ6_03305): preprotein translocase subunit YajC [K03210]
yidC (ACLJJ6_05705): YidC/Oxa1 family membrane protein insertase [K03217]
yidC (ACLJJ6_10085): YidC/Oxa1 family membrane protein insertase [K03217]
ribD (ACLJJ6_04765): diaminohydroxyphosphoribosylaminopyrimidine deaminase / 5-amino-6-(5-phosphoribosylamino)uracil reductase [K11752; EC 3.5.4.26, 1.1.1.193]
ACLJJ6_01990: peptide ABC transporter substrate-binding protein [K15580]
ACLJJ6_06345: peptide ABC transporter substrate-binding protein [K15580]
ACLJJ6_08440: peptide ABC transporter substrate-binding protein [K15580]
oppC (ACLJJ6_01945): oligopeptide ABC transporter permease OppC [K15582]
ACLJJ6_02000: ABC transporter permease [K15582]
ACLJJ6_09350: ABC transporter permease [K15582]
ACLJJ6_02005: ABC transporter ATP-binding protein [K15583]
